GMP biosynthesis in Cynoglossus semilaevis

Class: Purine metabolism. Proteins placed by automatic annotation (unreviewed entries).

Sub-pathway: GMP from XMP (L-Gln route)
Step 1 of 1: GMP synthase (glutamine-hydrolyzing) (EC 6.3.5.2). Genes: ENSCSEG00000001844.1 (A0A3P8UK76)
  XMP + L-glutamine + ATP + H2O = GMP + L-glutamate + AMP + diphosphate + 2 H(+) [RHEA:11680]
